Organism: Solanum lycopersicum

Inferred computationally, by protein orthology, from the curated rice pathway; names of forms and residue numbers follow that pathway's proteins.

Steps in order:

Reaction 1: Arginine decarboxylase
Inputs: L-Arg
Outputs: CO2 + AGM
Takes place in: cytosol
Enzyme or catalyst: Homologues of pyridoxal-dependent decarboxylase protein (LOC_OS06G04070.1), arginine decarboxylase activity (EC 4.1.1.19)
Where:
  L-Arg = L-argininium(1+)
  AGM = agmatinium(2+)
  Homologues of pyridoxal-dependent decarboxylase protein (LOC_OS06G04070.1) = any of ADC, adc1
Next: step 2

Reaction 2: Agmatine deiminase
Inputs: AGM + H2O
Outputs: NH3 + N-Carbamoylputrescine
Takes place in: cytosol
Enzyme or catalyst: LOC101267493, agmatine deiminase activity (EC 3.5.3.12)
Next: step 3

Reaction 3: N-carbamoylputrescine amidase
Inputs: N-Carbamoylputrescine + H2O
Outputs: Putrescine + CO2 + NH3
Takes place in: cytosol
Enzyme or catalyst: CPA, N-carbamoylputrescine amidase activity (EC 3.5.1.53)
Where:
  Putrescine = 1,4-butanediammonium
Leads on, in another pathway, to: Spermidine synthase

Participating genes (4): ADC, CPA, LOC101267493, adc1

These steps make up the pathway: Putrescine biosynthesis II
Plant Reactome R-SLY-1119304; GO: obsolete putrescine biosynthetic process from arginine (GO:0033388)

Parent pathway: Amine and polyamine biosynthesis